Gluconeogenesis in Algoriphagus hitonicola

Class: Carbohydrate biosynthesis. Proteins placed by automatic annotation (unreviewed entries).

Member: pyruvate, water dikinase (EC 2.7.9.2). Genes: SAMN04487988_1219 (A0A1I2XNE1)
  pyruvate + ATP + H2O = phosphoenolpyruvate + AMP + phosphate + 2 H(+) [RHEA:11364]
Member: glucose-6-phosphate isomerase (EC 5.3.1.9). Genes: pgi (SAMN04487988_101179, A0A1I2NKM6)
  alpha-D-glucose 6-phosphate = beta-D-fructose 6-phosphate [RHEA:11816]
Member: triose-phosphate isomerase (EC 5.3.1.1). Genes: tpiA (SAMN04487988_104220, A0A1I2SC81)
  D-glyceraldehyde 3-phosphate = dihydroxyacetone phosphate [RHEA:18585]
Member: phosphoenolpyruvate carboxykinase (ATP) (EC 4.1.1.49). Genes: pckA (SAMN04487988_10335, A0A1I2R1Z5)
  oxaloacetate + ATP = phosphoenolpyruvate + ADP + CO2 [RHEA:18617]
